superpathway of geranylgeranyldiphosphate biosynthesis I (via mevalonate)

Organism: Prunus persica
Source: PpersicaCyc enzyme list, placed on PMN pathways by enzyme name (computationally predicted pathway/genome database)

Reactions in order:
[trans, trans-farnesyl diphosphate biosynthesis]
1. prenyl diphosphate <=> 3-methylbut-3-en-1-yl diphosphate (EC 5.3.3.2; IPPISOM-RXN)
   enzyme: isopentenyl-diphosphate Delta-isomerase, encoded by Prupe.6G361700, Prupe.3G104700
2. prenyl diphosphate + 3-methylbut-3-en-1-yl diphosphate => geranyl diphosphate + diphosphate (EC 2.5.1.1; GPPSYN-RXN)
   enzyme: geranyl diphosphate synthase, encoded by Prupe.4G002700, Prupe.4G085300
3. geranyl diphosphate + 3-methylbut-3-en-1-yl diphosphate => (2E,6E)-farnesyl diphosphate + diphosphate (EC 2.5.1.10; FPPSYN-RXN)
   enzyme: farnesyl diphosphate synthase, encoded by Prupe.6G028100, Prupe.4G002700
   follows step 1
[geranylgeranyl diphosphate biosynthesis]
4. (2E,6E)-farnesyl diphosphate + 3-methylbut-3-en-1-yl diphosphate => geranylgeranyl diphosphate + diphosphate (EC 2.5.1.29; FARNESYLTRANSTRANSFERASE-RXN)
   enzyme: geranylgeranyl diphosphate synthase, encoded by Prupe.4G215000, Prupe.5G228200, Prupe.8G170800, Prupe.7G148600, Prupe.4G153300, Prupe.3G162100
[mevalonate pathway I]
5. 2 acetyl-CoA <=> acetoacetyl-CoA + coenzyme A (EC 2.3.1.16, 2.3.1.9; ACETYL-COA-ACETYLTRANSFER-RXN)
   enzyme: acetyl-CoA acetyltransferase, encoded by Prupe.3G196800, Prupe.4G003300
6. acetoacetyl-CoA + H2O + acetyl-CoA => H+ + coenzyme A + (S)-3-hydroxy-3-methylglutaryl-CoA (EC 2.3.3.10; HYDROXYMETHYLGLUTARYL-COA-SYNTHASE-RXN)
   enzyme: hydroxymethyl glutaryl-CoA synthase, encoded by Prupe.5G088900
7. 2 H+ + 2 NADPH + (S)-3-hydroxy-3-methylglutaryl-CoA <=> 2 NADP+ + coenzyme A + (R)-mevalonate (EC 1.1.1.34; 1.1.1.34-RXN)
   enzyme: hydroxymethylglutaryl-CoA reductase, encoded by Prupe.8G182300, Prupe.7G187500, Prupe.7G187000
8. (R)-mevalonate + ATP <=> H+ + (R)-5-phosphomevalonate + ADP (EC 2.7.1.36; MEVALONATE-KINASE-RXN)
   enzyme: mevalonate kinase, encoded by Prupe.6G327600
9. (R)-5-phosphomevalonate + ATP <=> (R)-mevalonate diphosphate + ADP (EC 2.7.4.2; PHOSPHOMEVALONATE-KINASE-RXN)
   enzyme: phosphomevalonate kinase, encoded by Prupe.5G026300
10. (R)-mevalonate diphosphate + ATP => phosphate + CO2 + 3-methylbut-3-en-1-yl diphosphate + ADP (EC 4.1.1.33; DIPHOSPHOMEVALONTE-DECARBOXYLASE-RXN)
   enzyme: diphosphomevalonate decarboxylase, encoded by Prupe.2G078900, Prupe.2G078500

Genes (21): Prupe.6G361700, Prupe.3G104700, Prupe.4G002700, Prupe.4G085300, Prupe.6G028100, Prupe.4G215000, Prupe.5G228200, Prupe.8G170800, Prupe.7G148600, Prupe.4G153300, Prupe.3G162100, Prupe.3G196800, Prupe.4G003300, Prupe.5G088900, Prupe.8G182300, Prupe.7G187500, Prupe.7G187000, Prupe.6G327600, Prupe.5G026300, Prupe.2G078900, Prupe.2G078500

Identifier: PWY-5910
Synonyms: GGPP biosynthesis
Pathway class: Diterpenoid Biosynthesis; Geranylgeranyl Diphosphate Biosynthesis
Sub-pathways: geranylgeranyl diphosphate biosynthesis; trans, trans-farnesyl diphosphate biosynthesis; mevalonate pathway I
Linked pathways: geranylgeranyl diphosphate -> geranylgeranyl diphosphate + a protein that ends with a CaaL sequence => a geranylgeranylated protein that ends with a CaaL sequence + diphosphate -> geranylgeranyl diphosphate + a protein that ends with a CaaL sequence => a geranylgeranylated protein that ends with a CaaL sequence + diphosphate
Evidence in the reference record: computational

Summary (from the reference record of this pathway):
Geranylgeranyl diphosphate (also known as geranylgeranyl pyrophosphate, or GGPP) is a crucial compound involved in the biosynthesis of a number of classes of metabolites and geranylgeranyl diphosphate is also used in posttranslational modifications of proteins (geranylgeranylation) which is important for membrane adhesion as well as the function of some proteins [PMID 11500541, 16183844]. In Arabidopsis, GGPP can be made in the cytosol, via mevalonate (depicted in this pathway), or in the plastid, via MEP, (shown in superpathway of geranylgeranyl diphosphate biosynthesis II (via MEP)). The GGPP made in these different locations has different fates. In plants, cytosolic GGPP is mainly used in the geranylgeranylation of proteins [PMID 12427975]. The GGPP synthesized in the plastids is an intermediate in the biosynthesis of essentail compounds such as chlorophylls, carotenoids, tocopherols, plastoquinones, and gibberellins [PMID 12427975], as well as a variety of secondary metabolites. GGPP may be synthesized from (2E,6E)-farnesyl diphosphate either by dedicated enzymes, such as the farnesyltranstransferase of Saccharomyces cerevisiae S288C, or by the action of polyprenyl transferases such as the solanesyl diphosphate synthase from Rhodobacter capsulatus or octaprenyl diphosphate synthase from Escherichia coli K12. It should be noted that the building blocks for (2E,6E)-farnesyl diphosphate are synthesized in different organisms by different pathways. While most eukaryotes and some bacteria use the mevalonate pathway I, most bacteria, as well as green algae utilize the methylerythritol phosphate pathway I (as described in the two superpathways superpathway of geranylgeranyldiphosphate biosynthesis I (via mevalonate) and superpathway of geranylgeranyl diphosphate biosynthesis II (via MEP)).
